phytate degradation II in Ectocarpus subulatus
Subsystem of phaeogem Ectocarpus subulatus, a genome-scale metabolic model of Ectocarpus subulatus. It holds 8 reactions and 4 genes.

reaction | equation | compartment | EC | gene rule | PMID
RXN-10940: 6-phytase | phytate + H2O → D-myo-inositol (1,2,3,4,5)-pentakisphosphate + phosphate | cytosol | - | (EsuBft709_6) or (EsuBft161_11) or (EsuBft957_15 and EsuBft709_7) or (EsuBft709_7) | -
RXN-7301 | D-myo-inositol (1,2,3,4,5)-pentakisphosphate + H2O → D-myo-inositol (1,2,3,4) tetrakisphosphate + phosphate | cytosol | - | (EsuBft161_11) or (EsuBft709_6) or (EsuBft957_15 and EsuBft709_7) or (EsuBft709_7) | -
RXN-7302 | D-myo-inositol (1,2,3,4) tetrakisphosphate + H2O → D-myo-inositol (1,2,3) trisphosphate + phosphate | cytosol | - | (EsuBft709_6) or (EsuBft161_11) or (EsuBft957_15 and EsuBft709_7) or (EsuBft709_7) | -
RXN-7250 | D-myo-inositol (1,2,3) trisphosphate + H2O → D-myo-inositol (1,2) bisphosphate + phosphate | cytosol | - | (EsuBft161_11) or (EsuBft709_6) or (EsuBft709_7) or (EsuBft957_15 and EsuBft709_7) | -
RXN-7246 | D-myo-inositol (1,2) bisphosphate + H2O → 1D-myo-inositol 2-monophosphate + phosphate | cytosol | - | (EsuBft709_7) or (EsuBft161_11) or (EsuBft709_6) or (EsuBft957_15 and EsuBft709_7) | -
RXN-7303 | D-myo-inositol (1,2,3,4) tetrakisphosphate + H2O → D-myo-inositol (2,3,4) trisphosphate + phosphate | cytosol | - | (EsuBft709_6) or (EsuBft161_11) or (EsuBft957_15 and EsuBft709_7) or (EsuBft709_7) | -
RXN-7304 | D-myo-inositol (2,3,4) trisphosphate + H2O → D-myo-inositol (2,4) bisphosphate + phosphate | cytosol | - | (EsuBft957_15 and EsuBft709_7) or (EsuBft161_11) or (EsuBft709_6) or (EsuBft709_7) | -
RXN-7305 | D-myo-inositol (2,4) bisphosphate + H2O → 1D-myo-inositol 2-monophosphate + phosphate | cytosol | - | (EsuBft161_11) or (EsuBft709_6) or (EsuBft709_7) or (EsuBft957_15 and EsuBft709_7) | -